Arginine biosynthesis - Kitasatospora camelliae
KEGG pathway kcm00220
Organism: Kitasatospora camelliae (Prokaryotes > Bacteria > Actinomycetota > Kitasatospora)
The steps and any description are KEGG's general ones. This genome's genes are matched to them by orthology.
Only part of this genome's gene assignments is listed here.
Class: Metabolism > Amino acid metabolism

## Ornithine biosynthesis, glutamate => ornithine (module M00028, complete in this genome)
(1) L-Glutamate => N-Acetyl-L-glutamate. Acetyl-CoA + L-Glutamate <=> CoA + N-Acetyl-L-glutamate (R00259, EC 2.3.1.1). Catalysed by N-acetylglutamate synthase: ABWK59_21190.
(2) N-Acetyl-L-glutamate => N-Acetyl-L-glutamate 5-phosphate. ATP + N-Acetyl-L-glutamate <=> ADP + N-Acetyl-L-glutamate 5-phosphate (R02649, EC 2.7.2.8). Catalysed by acetylglutamate kinase: argB (ABWK59_28345).
(3) N-Acetyl-L-glutamate 5-phosphate => N-Acetyl-L-glutamate 5-semialdehyde. N-Acetyl-L-glutamate 5-semialdehyde + Orthophosphate + NADP+ <=> N-Acetyl-L-glutamate 5-phosphate + NADPH + H+ (R03443, EC 1.2.1.38). Catalysed by N-acetyl-gamma-glutamyl-phosphate reductase: argC (ABWK59_28335).
(4) N-Acetyl-L-glutamate 5-semialdehyde => N-Acetylornithine. Reaction R02283.
(5) N-Acetylornithine => L-Ornithine. Reaction R00669 or R02282.

## Ornithine-ammonia cycle (module M00978, complete in this genome)
(1) Ammonia => L-Glutamine. Reaction R00253.
(2) L-Glutamine => Carbamoyl phosphate. 2 ATP + L-Glutamine + HCO3- + H2O <=> 2 ADP + Orthophosphate + L-Glutamate + Carbamoyl phosphate (R00575, EC 6.3.5.5). Catalysed by carbamoyl-phosphate synthase large subunit: carB (ABWK59_28850); carbamoyl-phosphate synthase small subunit: carA (ABWK59_28845).
(3) Carbamoyl phosphate => L-Citrulline. Reaction R01398.
(4) L-Citrulline => N-(L-Arginino)succinate. Reaction R01954.
(5) N-(L-Arginino)succinate => L-Arginine. N-(L-Arginino)succinate <=> Fumarate + L-Arginine (R01086, EC 4.3.2.1). Catalysed by argininosuccinate lyase: argH (ABWK59_28365).
(6) L-Arginine => CO2 + Ammonia. L-Arginine + 2 H2O <=> L-Ornithine + CO2 + 2 Ammonia (R13308, EC 3.5.3.27). Catalysed by arginine dihydrolase: ddaH (ABWK59_29490).

## Further reactions
  L-Arginine <=> L-Citrulline. L-Arginine + H2O <=> L-Citrulline + Ammonia (R00552, EC 3.5.3.6). Catalysed by arginine deiminase: ABWK59_32745.
  L-Glutamine => Ammonia. L-Glutamine + H2O <=> L-Glutamate + Ammonia (R00256, EC 3.5.1.2, 6.3.5.5). Catalysed by carbamoyl-phosphate synthase large subunit: carB; carbamoyl-phosphate synthase small subunit: carA; phosphoribosylformylglycinamidine synthase subunit PurQ / glutaminase: purQ (ABWK59_17435).
  2-Oxoglutarate => L-Glutamate. L-Aspartate + 2-Oxoglutarate <=> Oxaloacetate + L-Glutamate (R00355, EC 2.6.1.1). Catalysed by aspartate aminotransferase: ABWK59_13850.

## Modules complete in this genome
  Ornithine biosynthesis, glutamate => ornithine (M00028)
  Ornithine-ammonia cycle (M00978)
